1848904.3 (emmamglass/ProbioticsAndWomensHealth): Toluene degradation
Organism: Capnocytophaga stomatis
4 reactions and 5 genes.
The model file names no subsystems; reactions are grouped by the subsystem or pathway that their identifiers have in BiGG, VMH, KEGG or MetaCyc, so a group may be only a fragment of its pathway.
Identifiers like ann:EH233_18185 are KEGG genes, often of other species, which seem to stand in for this genome's matching genes.

1. Dienelactone Hydrolase, EC 3.1.1.45
   2-Chloro-5-methyl-cis-dienelactone + H2O <=> 2-Chloro-5-methylmaleylacetate + H+  (cytosol)
   Genes: ann:EH233_18185 or thc:TCCBUS3UF1_17280 or lgl:AO203_08880 or beba:BWI17_16930

2. Dienelactone Hydrolase, EC 3.1.1.45
   3-Chloro-2-methylmaleylacetate + H+ => 3-Chloro-2-methyldienelactone + H2O  (cytosol)
   Genes: ann:EH233_18185 or thc:TCCBUS3UF1_17280 or lgl:AO203_08880 or beba:BWI17_16930

3. Toluene,NADPH:oxogen oxidoreductase (2-hydroxylating), EC 1.14.13.7
   Toluol + NADPH + O2 + H+ => o-Cresol + H2O + NADP  (cytosol)
   Genes: afc:AFAEC_1853

4. o-Cresol,NADPH:oxogen oxidoreductase (2-hydroxylating), EC 1.14.13.7
   NADPH + O2 + H+ + o-Cresol => H2O + NADP + 3-Methylcatechol  (cytosol)
   Genes: afc:AFAEC_1853